IMP biosynthesis via de novo pathway in Arcticibacter tournemirensis

Class: Purine metabolism. Proteins placed by automatic annotation (unreviewed entries).

Sub-pathway: IMP from 5-formamido-1-(5-phospho-D-ribosyl)imidazole-4-carboxamide
Step 1 of 1: IMP cyclohydrolase (EC 3.5.4.10); phosphoribosylaminoimidazolecarboxamide formyltransferase (EC 2.1.2.3). Genes: purH (F1649_15165, A0A4Q0M657)
  IMP + H2O = 5-formamido-1-(5-phospho-D-ribosyl)imidazole-4-carboxamide [RHEA:18445]
  (6R)-10-formyltetrahydrofolate + 5-amino-1-(5-phospho-beta-D-ribosyl)imidazole-4-carboxamide = 5-formamido-1-(5-phospho-D-ribosyl)imidazole-4-carboxamide + (6S)-5,6,7,8-tetrahydrofolate [RHEA:22192]

Sub-pathway: N(1)-(5-phospho-D-ribosyl)glycinamide from 5-phospho-alpha-D-ribose 1-diphosphate
Step 2 of 2: phosphoribosylamine--glycine ligase (EC 6.3.4.13). Genes: purD (F1649_02155, A0A5M9HH92)
  5-phospho-beta-D-ribosylamine + glycine + ATP = N(1)-(5-phospho-beta-D-ribosyl)glycinamide + ADP + phosphate + H(+) [RHEA:17453]

Sub-pathway: N(2)-formyl-N(1)-(5-phospho-D-ribosyl)glycinamide from N(1)-(5-phospho-D-ribosyl)glycinamide (10-formyl THF route)
Step 1 of 1: phosphoribosylglycinamide formyltransferase 1 (EC 2.1.2.2). Genes: purN (F1649_15115, A0A4Q0M669)
  N(1)-(5-phospho-beta-D-ribosyl)glycinamide + (6R)-10-formyltetrahydrofolate = N(2)-formyl-N(1)-(5-phospho-beta-D-ribosyl)glycinamide + (6S)-5,6,7,8-tetrahydrofolate + H(+) [RHEA:15053]

Sub-pathway: N(2)-formyl-N(1)-(5-phospho-D-ribosyl)glycinamide from N(1)-(5-phospho-D-ribosyl)glycinamide (formate route)
Step 1 of 1: phosphoribosylglycinamide formyltransferase 2 (EC 6.3.1.21). Genes: purT (F1649_16650, A0A5M9H202)
  N(1)-(5-phospho-beta-D-ribosyl)glycinamide + formate + ATP = N(2)-formyl-N(1)-(5-phospho-beta-D-ribosyl)glycinamide + ADP + phosphate + H(+) [RHEA:24829]

Sub-pathway: 5-amino-1-(5-phospho-D-ribosyl)imidazole from N(2)-formyl-N(1)-(5-phospho-D-ribosyl)glycinamide
Step 1 of 2: phosphoribosylformylglycinamidine synthase (EC 6.3.5.3). Genes: purL (F1649_09660, A0A5M9H802)
  N(2)-formyl-N(1)-(5-phospho-beta-D-ribosyl)glycinamide + L-glutamine + ATP + H2O = 2-formamido-N(1)-(5-O-phospho-beta-D-ribosyl)acetamidine + L-glutamate + ADP + phosphate + H(+) [RHEA:17129]
Step 2 of 2: phosphoribosylformylglycinamidine cyclo-ligase (EC 6.3.3.1). Genes: F1649_09885 (A0A5M9HCR1)
  2-formamido-N(1)-(5-O-phospho-beta-D-ribosyl)acetamidine + ATP = 5-amino-1-(5-phospho-beta-D-ribosyl)imidazole + ADP + phosphate + H(+) [RHEA:23032]

Sub-pathway: 5-amino-1-(5-phospho-D-ribosyl)imidazole-4-carboxylate from 5-amino-1-(5-phospho-D-ribosyl)imidazole (N5-CAIR route)
Step 1 of 2: 5-(carboxyamino)imidazole ribonucleotide synthase (EC 6.3.4.18). Genes: purK (F1649_07375, A0A5M9HAZ2)
  5-amino-1-(5-phospho-beta-D-ribosyl)imidazole + hydrogencarbonate + ATP = 5-carboxyamino-1-(5-phospho-D-ribosyl)imidazole + ADP + phosphate + 2 H(+) [RHEA:19317]
Step 2 of 2: 5-(carboxyamino)imidazole ribonucleotide mutase (EC 5.4.99.18). Genes: purE (F1649_07380, A0A5M9HB17)
  5-carboxyamino-1-(5-phospho-D-ribosyl)imidazole + H(+) = 5-amino-1-(5-phospho-D-ribosyl)imidazole-4-carboxylate [RHEA:13193]

Sub-pathway: 5-amino-1-(5-phospho-D-ribosyl)imidazole-4-carboxamide from 5-amino-1-(5-phospho-D-ribosyl)imidazole-4-carboxylate
Step 1 of 2: phosphoribosylaminoimidazolesuccinocarboxamide synthase (EC 6.3.2.6). Genes: purC (F1649_05160, A0A5M9HI02)
  5-amino-1-(5-phospho-D-ribosyl)imidazole-4-carboxylate + L-aspartate + ATP = (2S)-2-[5-amino-1-(5-phospho-beta-D-ribosyl)imidazole-4-carboxamido]succinate + ADP + phosphate + 2 H(+) [RHEA:22628]
Step 2 of 2: adenylosuccinate lyase (EC 4.3.2.2). Genes: purB (F1649_07430, A0A5M9HB27)
  N(6)-(1,2-dicarboxyethyl)-AMP = fumarate + AMP [RHEA:16853]
  (2S)-2-[5-amino-1-(5-phospho-beta-D-ribosyl)imidazole-4-carboxamido]succinate = 5-amino-1-(5-phospho-beta-D-ribosyl)imidazole-4-carboxamide + fumarate [RHEA:23920]

Sub-pathway: formate from 10-formyl-5,6,7,8-tetrahydrofolate
Step 1 of 1: formyltetrahydrofolate deformylase (EC 3.5.1.10). Genes: purU (F1649_08635, A0A5M9HAE9)
  (6R)-10-formyltetrahydrofolate + H2O = (6S)-5,6,7,8-tetrahydrofolate + formate + H(+) [RHEA:19833]
